Organism: Geminicoccaceae bacterium SCSIO 64248, genome GCA_029814805.1 (Alphaproteobacteria); 5 of 5 orthologous groups of one pathway present.

- GcvP1, Glycine cleavage system protein P (pyridoxal-binding), N-terminal domain (COG0403; EC 1.4.4.2): P4R82_05115 (WGF89318.1, 453 aa)
  N(6)-[(R)-lipoyl]-L-lysyl-[glycine-cleavage complex H protein] + glycine + H(+) = N(6)-[(R)-S(8)-aminomethyldihydrolipoyl]-L-lysyl-[glycine-cleavage complex H protein] + CO2
- GcvP2, Glycine cleavage system protein P (pyridoxal-binding), C-terminal domain (COG1003; EC 1.4.4.2): P4R82_05120 (WGF89319.1, 504 aa)
  N(6)-[(R)-lipoyl]-L-lysyl-[glycine-cleavage complex H protein] + glycine + H(+) = N(6)-[(R)-S(8)-aminomethyldihydrolipoyl]-L-lysyl-[glycine-cleavage complex H protein] + CO2
- GcvT, Glycine cleavage system protein T (aminomethyltransferase) (COG0404; EC 2.1.2.10): P4R82_03565 (WGF89024.1, 1003 aa), P4R82_05105 (WGF89316.1, 367 aa)
  N(6)-[(R)-S(8)-aminomethyldihydrolipoyl]-L-lysyl-[protein] + (6S)-5,6,7,8-tetrahydrofolate = N(6)-[(R)-dihydrolipoyl]-L-lysyl-[protein] + (6R)-5,10-methylene-5,6,7,8-tetrahydrofolate + NH4(+)
- GcvH, Glycine cleavage system protein H (lipoate-binding) (COG0509): P4R82_05110 (WGF89317.1, 125 aa)
- Lpd, Dihydrolipoyl dehydrogenase (COG1249; EC 1.8.1.4): P4R82_02735 (WGF88864.1, 463 aa), P4R82_12760 (WGF86337.1, 468 aa), P4R82_19610 (WGF87662.1, 470 aa)
  N(6)-[(R)-dihydrolipoyl]-L-lysyl-[protein] + NAD(+) = N(6)-[(R)-lipoyl]-L-lysyl-[protein] + NADH + H(+)

Pathway or system: Glycine cleavage.
